# Amino acid metabolism > biosynthesis > shikimate family > shikimate pathway > 3-dehydroquinate synthase

Organism: Schrenkiella parvula
Source: MapMan bin assignment (PLAZA 5.0)

Genes assigned to this bin (1):
- Sp2g30570

Identifier: 4.1.5.1.2
Parent bin: Amino acid metabolism > biosynthesis > shikimate family > shikimate pathway
